RNA biosynthesis > RNA polymerase II-dependent transcription > transcription co-activation > MEDIATOR complex > middle module > component MED10
Actinidia chinensis, MapMan bin assignment (PLAZA 5.0)

Identifier: 15.3.4.4.2.4
Parent bin: RNA biosynthesis > RNA polymerase II-dependent transcription > transcription co-activation > MEDIATOR complex > middle module

Genes assigned to this bin (2):
- Actinidia22207
- Actinidia27285
